# beta-Alanine metabolism - Corynebacterium camporealensis
KEGG pathway ccj00410
Organism: Corynebacterium camporealensis (Prokaryotes > Bacteria > Actinomycetota > Corynebacterium)
The steps and any description are KEGG's general ones. This genome's genes are matched to them by orthology.
Class: Metabolism > Metabolism of other amino acids

Reactions:
  Propanoyl-CoA <=> Propenoyl-CoA. Propanoyl-CoA + Oxygen <=> Propenoyl-CoA + Hydrogen peroxide (R12356, EC 1.3.3.6). Catalysed by acyl-CoA oxidase: acx (UL81_09715).
  Propenoyl-CoA <=> 3-Hydroxypropionyl-CoA. 3-Hydroxypropionyl-CoA <=> Propenoyl-CoA + H2O (R03045, EC 4.2.1.17). Catalysed by enoyl-CoA hydratase: echA8 (UL81_04015).
  3-Oxopropanoate => Acetyl-CoA. 3-Oxopropanoate + CoA + NAD+ <=> Acetyl-CoA + CO2 + NADH + H+ (R00705, EC 1.2.1.18, 1.2.1.27). Catalysed by malonate-semialdehyde dehydrogenase (acetylating) / methylmalonate-semialdehyde dehydrogenase: mmsA (UL81_04055).
  3-Oxopropanoate => Acetyl-CoA. 3-Oxopropanoate + CoA + NADP+ <=> Acetyl-CoA + CO2 + NADPH + H+ (R00706, EC 1.2.1.18). Catalysed by malonate-semialdehyde dehydrogenase (acetylating) / methylmalonate-semialdehyde dehydrogenase: mmsA.
  beta-Alanine <=> 3-Oxopropanoate. beta-Alanine + 2-Oxoglutarate <=> 3-Oxopropanoate + L-Glutamate (R00908, EC 2.6.1.19). Catalysed by 4-aminobutyrate aminotransferase / (S)-3-amino-2-methylpropionate transaminase / 5-aminovalerate transaminase: gabT (UL81_02730).
  beta-Alanine => Pantothenate. ATP + (R)-Pantoate + beta-Alanine <=> AMP + Diphosphate + Pantothenate (R02473, EC 6.3.2.1). Catalysed by pantoate--beta-alanine ligase: UL81_08875, UL81_09420, UL81_10025.
  L-Aspartate => beta-Alanine. L-Aspartate <=> beta-Alanine + CO2 (R00489, EC 4.1.1.11). Catalysed by aspartate 1-decarboxylase: panD (UL81_10985).
